A KEGG organism pathway
Organism: Neomicrococcus aestuarii (Prokaryotes > Bacteria > Actinomycetota > Neomicrococcus)
Genes are placed on KEGG's reference pathway by orthology. The organism may not use every step.

Genes:
- BHE16_11755: 5-formyltetrahydrofolate cyclo-ligase [K01934; EC 6.3.3.2]
- BHE16_11265: dihydrofolate reductase [K00287; EC 1.5.1.3]
- BHE16_05535: serine hydroxymethyltransferase [K00600; EC 2.1.2.1]
- BHE16_08830: serine hydroxymethyltransferase [K00600; EC 2.1.2.1]
- BHE16_11270: thymidylate synthase [K00560; EC 2.1.1.45]

Name of this pathway: Folate transport and metabolism - Neomicrococcus aestuarii
KEGG pathway nae04981
Class: Organismal Systems > Digestive system
